Enterobacterial common antigen biosynthesis in Pectobacterium carotovorum subsp. carotovorum PC1

Class: Bacterial outer membrane biogenesis. Proteins placed by automatic annotation (unreviewed entries).

Member: dTDP-4-amino-4,6-dideoxygalactose transaminase (EC 2.6.1.59). Genes: wecE (PC1_4004, C6DHE6)
  dTDP-4-amino-4,6-dideoxy-alpha-D-galactose + 2-oxoglutarate = dTDP-4-dehydro-6-deoxy-alpha-D-glucose + L-glutamate [RHEA:10368]
Member: UDP-N-acetylglucosamine 2-epimerase (non-hydrolyzing) (EC 5.1.3.14). Genes: wecB (PC1_4008, C6DHF0)
  UDP-N-acetyl-alpha-D-glucosamine = UDP-N-acetyl-alpha-D-mannosamine [RHEA:17213]
Member: UDP-N-acetyl-D-mannosamine dehydrogenase (EC 1.1.1.336). Genes: wecC (PC1_4007, C6DHE9)
  UDP-N-acetyl-alpha-D-mannosamine + 2 NAD(+) + H2O = UDP-N-acetyl-alpha-D-mannosaminouronate + 2 NADH + 3 H(+) [RHEA:25780]
Member: UDP-N-acetylglucosamine--undecaprenyl-phosphate N-acetylglucosaminephosphotransferase (EC 2.7.8.33). Genes: wecA (PC1_1295, C6DCJ2), wecA (PC1_4010, C6DHF2)
  di-trans,octa-cis-undecaprenyl phosphate + UDP-N-acetyl-alpha-D-glucosamine = N-acetyl-alpha-D-glucosaminyl-di-trans,octa-cis-undecaprenyl diphosphate + UMP [RHEA:28090]
Member: dTDP-4-amino-4,6-dideoxy-D-galactose acyltransferase (EC 2.3.1.210). Genes: wecD (PC1_4005, C6DHE7)
  dTDP-4-amino-4,6-dideoxy-alpha-D-galactose + acetyl-CoA = dTDP-4-acetamido-4,6-dideoxy-alpha-D-galactose + CoA + H(+) [RHEA:34443]
Other members. Genes: wzxE (PC1_4003, C6DHE5), wzzE (PC1_4009, C6DHF1), wecH (PC1_4157, C6DIH7)
